Cell wall organisation > pectin > modification and degradation > polygalacturonase activities > polygalacturonase (PGX1)
Gossypium hirsutum, MapMan bin assignment (PLAZA 5.0)

Identifier: 21.3.5.1.3
Parent bin: Cell wall organisation > pectin > modification and degradation > polygalacturonase activities

Genes assigned to this bin (4):
Gohir.A05G313300, Gohir.A07G221700, Gohir.D05G314700, Gohir.D07G228400
